Pathway: Biosynthesis of unsaturated fatty acids - Thauera humireducens Piv1
KEGG pathway thau01040
Organism: Thauera humireducens Piv1 (Prokaryotes > Bacteria > Betaproteobacteria > Thauera)
The steps and any description are KEGG's general ones. This genome's genes are matched to them by orthology.
Class: Metabolism > Lipid metabolism

Reactions
  Palmitoyl-CoA => Hexadecanoic acid. Palmitoyl-CoA + H2O <=> CoA + Hexadecanoic acid (R01274, EC 3.1.2.2, 3.1.2.-). Catalysed by acyl-CoA thioesterase I: tesA (C4PIVTH_3614); acyl-CoA thioesterase: C4PIVTH_0749.
  Stearoyl-CoA => Oleoyl-CoA. Stearoyl-CoA + 2 Ferrocytochrome b5 + Oxygen + 2 H+ <=> Oleoyl-CoA + 2 Ferricytochrome b5 + 2 H2O (R02222, EC 1.14.19.1). Catalysed by stearoyl-CoA desaturase (Delta-9 desaturase): C4PIVTH_2543.
  Palmitoyl-CoA => Palmitoleoyl-CoA. Palmitoyl-CoA + 2 Ferrocytochrome b5 + Oxygen + 2 H+ <=> Palmitoleoyl-CoA + 2 Ferricytochrome b5 + 2 H2O (R12173, EC 1.14.19.1). Catalysed by stearoyl-CoA desaturase (Delta-9 desaturase): C4PIVTH_2543.
